Glycerophospholipid metabolism in Cognatiluteimonas weifangensis

Class: Membrane lipid metabolism. Proteins placed by automatic annotation (unreviewed entries).

Member: glycerol-3-phosphate dehydrogenase [NAD(P)(+)] (EC 1.1.1.94); glycerol-3-phosphate dehydrogenase (NAD(+)) (EC 1.1.1.8). Genes: gpsA (D0Y53_04065, A0A372DPL8)
  sn-glycerol 3-phosphate + NAD(+) = dihydroxyacetone phosphate + NADH + H(+) [RHEA:11092]
  sn-glycerol 3-phosphate + NADP(+) = dihydroxyacetone phosphate + NADPH + H(+) [RHEA:11096]
